# Chromatin organisation > DNA methylation > RNA-directed DNA methylation (RdDM) pathway > DNA methylation accessory complex (DDR) > component RDM1

Organism: Cucumis sativus
Source: MapMan bin assignment (MapMan store resource 536)

Genes assigned to this bin (1):
- csav3_3g013040

Identifier: 12.5.1.14.3
Parent bin: Chromatin organisation > DNA methylation > RNA-directed DNA methylation (RdDM) pathway > DNA methylation accessory complex (DDR)
